N-acetylmuramate degradation in Lishizhenia tianjinensis

Class: Amino-sugar metabolism. Proteins placed by automatic annotation (unreviewed entries).

Member: N-acetylmuramic acid 6-phosphate etherase (EC 4.2.1.126). Genes: murQ (SAMN05216474_2079, A0A1I7AH26)
  N-acetyl-D-muramate 6-phosphate + H2O = N-acetyl-D-glucosamine 6-phosphate + (R)-lactate [RHEA:26410]
